Fatty acid degradation - Tumebacillus avium
KEGG pathway tum00071
Organism: Tumebacillus avium (Prokaryotes > Bacteria > Bacilli > Tumebacillus)
Genes are placed on KEGG's reference pathway by orthology. The organism may not use every step.
Class: Metabolism > Lipid metabolism

## Reactions
- (S)-3-Hydroxyhexadecanoyl-CoA <=> 3-Oxopalmitoyl-CoA. (S)-3-Hydroxyhexadecanoyl-CoA + NAD+ <=> 3-Oxopalmitoyl-CoA + NADH + H+ (R04737, EC 1.1.1.35). Catalysed by 3-hydroxyacyl-CoA dehydrogenase: CBW65_12315.
- 3-Oxopalmitoyl-CoA <=> Tetradecanoyl-CoA + Acetyl-CoA. Tetradecanoyl-CoA + Acetyl-CoA <=> CoA + 3-Oxopalmitoyl-CoA (R03991, EC 2.3.1.16). Catalysed by acetyl-CoA acyltransferase: CBW65_12320.
- (S)-3-Hydroxytetradecanoyl-CoA <=> 3-Oxotetradecanoyl-CoA. (S)-3-Hydroxytetradecanoyl-CoA + NAD+ <=> 3-Oxotetradecanoyl-CoA + NADH (R04739, EC 1.1.1.35). Catalysed by 3-hydroxyacyl-CoA dehydrogenase: CBW65_12315.
- 3-Oxotetradecanoyl-CoA <=> Lauroyl-CoA + Acetyl-CoA. Lauroyl-CoA + Acetyl-CoA <=> CoA + 3-Oxotetradecanoyl-CoA (R03858, EC 2.3.1.16). Catalysed by acetyl-CoA acyltransferase: CBW65_12320.
- (S)-3-Hydroxydodecanoyl-CoA <=> 3-Oxododecanoyl-CoA. (S)-3-Hydroxydodecanoyl-CoA + NAD+ <=> 3-Oxododecanoyl-CoA + NADH + H+ (R04741, EC 1.1.1.35). Catalysed by 3-hydroxyacyl-CoA dehydrogenase: CBW65_12315.
- 3-Oxododecanoyl-CoA <=> Decanoyl-CoA + Acetyl-CoA. Decanoyl-CoA + Acetyl-CoA <=> CoA + 3-Oxododecanoyl-CoA (R04742, EC 2.3.1.16). Catalysed by acetyl-CoA acyltransferase: CBW65_12320.
- (S)-Hydroxydecanoyl-CoA <=> 3-Oxodecanoyl-CoA. (S)-Hydroxydecanoyl-CoA + NAD+ <=> 3-Oxodecanoyl-CoA + NADH + H+ (R04743, EC 1.1.1.35). Catalysed by 3-hydroxyacyl-CoA dehydrogenase: CBW65_12315.
- 3-Oxodecanoyl-CoA <=> Octanoyl-CoA + Acetyl-CoA. Octanoyl-CoA + Acetyl-CoA <=> CoA + 3-Oxodecanoyl-CoA (R03778, EC 2.3.1.16). Catalysed by acetyl-CoA acyltransferase: CBW65_12320.
- (S)-3-Hydroxyoctanoyl-CoA <=> 3-Oxooctanoyl-CoA. (S)-3-Hydroxyoctanoyl-CoA + NAD+ <=> 3-Oxooctanoyl-CoA + NADH + H+ (R04745, EC 1.1.1.35). Catalysed by 3-hydroxyacyl-CoA dehydrogenase: CBW65_12315.
- 3-Oxooctanoyl-CoA <=> Hexanoyl-CoA + Acetyl-CoA. Hexanoyl-CoA + Acetyl-CoA <=> CoA + 3-Oxooctanoyl-CoA (R04747, EC 2.3.1.16). Catalysed by acetyl-CoA acyltransferase: CBW65_12320.
- Hexanoyl-CoA => trans-Hex-2-enoyl-CoA. Hexanoyl-CoA + FAD <=> trans-Hex-2-enoyl-CoA + FADH2 (R04751, EC 1.3.8.1). Catalysed by butyryl-CoA dehydrogenase: CBW65_05500.
- (S)-Hydroxyhexanoyl-CoA <=> 3-Oxohexanoyl-CoA. (S)-Hydroxyhexanoyl-CoA + NAD+ <=> 3-Oxohexanoyl-CoA + NADH + H+ (R04748, EC 1.1.1.35). Catalysed by 3-hydroxyacyl-CoA dehydrogenase: CBW65_12315.
- 3-Oxohexanoyl-CoA <=> Butanoyl-CoA + Acetyl-CoA. Acetyl-CoA + Butanoyl-CoA <=> CoA + 3-Oxohexanoyl-CoA (R01177, EC 2.3.1.16, 2.3.1.9). Catalysed by acetyl-CoA C-acetyltransferase: CBW65_22695, CBW65_05190, CBW65_05520; acetyl-CoA acyltransferase: CBW65_12320.
- Butanoyl-CoA => Crotonoyl-CoA. Butanoyl-CoA + FAD <=> FADH2 + Crotonoyl-CoA (R01175, EC 1.3.8.1). Catalysed by butyryl-CoA dehydrogenase: CBW65_05500.
- (S)-3-Hydroxybutanoyl-CoA <=> Acetoacetyl-CoA. (S)-3-Hydroxybutanoyl-CoA + NAD+ <=> Acetoacetyl-CoA + NADH + H+ (R01975, EC 1.1.1.35). Catalysed by 3-hydroxyacyl-CoA dehydrogenase: CBW65_12315.
- Acetoacetyl-CoA <=> Acetyl-CoA. 2 Acetyl-CoA <=> CoA + Acetoacetyl-CoA (R00238, EC 2.3.1.16, 2.3.1.9). Catalysed by acetyl-CoA C-acetyltransferase: CBW65_22695, CBW65_05190, CBW65_05520; acetyl-CoA acyltransferase: CBW65_12320.
- Hexadecanoic acid <=> Palmitoyl-CoA. ATP + Hexadecanoic acid + CoA <=> AMP + Palmitoyl-CoA + Diphosphate (R01280, EC 6.2.1.3). Catalysed by long-chain-fatty-acid---CoA ligase: CBW65_13160, CBW65_22280.
- Primary alcohol <=> Aldehyde. Primary alcohol + NAD+ <=> Aldehyde + NADH + H+ (R00623, EC 1.1.1.1). Catalysed by S-(hydroxymethyl)glutathione dehydrogenase / alcohol dehydrogenase: CBW65_23215.
- Aldehyde <=> Fatty acid. Aldehyde + NAD+ + H2O <=> Fatty acid + NADH + H+ (R00631, EC 1.2.1.3). Catalysed by aldehyde dehydrogenase (NAD+): CBW65_02735.

## Modules complete in this genome
- beta-Oxidation, acyl-CoA synthesis (M00086)
